Chromatin organisation > chromatin structure > DNA bridging
Quercus lobata, MapMan bin assignment (PLAZA 5.0)

Identifier: 12.1.2
Parent bin: Chromatin organisation > chromatin structure
Child terms with annotated genes: Chromatin organisation > chromatin structure > DNA bridging > linker histone (H1) (6)

Chromatin organisation > chromatin structure > DNA bridging > linker histone (H1) (6):
- LOC115971943 (histone H1-like)
- LOC115981517 (histone H1.2-like)
- LOC115991808 (histone H1-like)
- LOC115993909 (histone H1-like)
- QL04p081392
- QL06p047903
